Organism: Lactuca sativa
Source: MapMan bin assignment (PLAZA 5.0)

Subunit 1 (1):
Lsat_1_v5_gn_9_27541

Subunit 2 (1):
Lsat_1_v5_gn_7_31561

MapMan bin: RNA biosynthesis > DNA-dependent RNA polymerase (Pol) complexes > Pol I catalytic components
Identifier: 15.1.1
Parent bin: RNA biosynthesis > DNA-dependent RNA polymerase (Pol) complexes
Child terms with annotated genes: RNA biosynthesis > DNA-dependent RNA polymerase (Pol) complexes > Pol I catalytic components > subunit 1 (1); RNA biosynthesis > DNA-dependent RNA polymerase (Pol) complexes > Pol I catalytic components > subunit 2 (1)
